Organism: Halobacteriovorax marinus SJ. Proteins placed by automatic annotation (unreviewed entries).

Sub-pathway: L-histidine from 5-phospho-alpha-D-ribose 1-diphosphate
Step 5 of 9: imidazole glycerol-phosphate synthase (EC 4.3.2.10). Genes: hisF (BMS_0361, E1X3U1)
  5-[(5-phospho-1-deoxy-D-ribulos-1-ylimino)methylamino]-1-(5-phospho-beta-D-ribosyl)imidazole-4-carboxamide + L-glutamine = D-erythro-1-(imidazol-4-yl)glycerol 3-phosphate + 5-amino-1-(5-phospho-beta-D-ribosyl)imidazole-4-carboxamide + L-glutamate + H(+) [RHEA:24793]
Step 5 of 9: imidazole glycerol-phosphate synthase (EC 4.3.2.10); glutaminase (EC 3.5.1.2). Genes: hisH (BMS_0360, E1X3U0)
  5-[(5-phospho-1-deoxy-D-ribulos-1-ylimino)methylamino]-1-(5-phospho-beta-D-ribosyl)imidazole-4-carboxamide + L-glutamine = D-erythro-1-(imidazol-4-yl)glycerol 3-phosphate + 5-amino-1-(5-phospho-beta-D-ribosyl)imidazole-4-carboxamide + L-glutamate + H(+) [RHEA:24793]
  L-glutamine + H2O = L-glutamate + NH4(+) [RHEA:15889]
Step 7 of 9: histidinol-phosphate transaminase (EC 2.6.1.9). Genes: hisC (BMS_0246, E1X381)
  L-histidinol phosphate + 2-oxoglutarate = 3-(imidazol-4-yl)-2-oxopropyl phosphate + L-glutamate [RHEA:23744]

Pathway: L-histidine biosynthesis (amino-acid biosynthesis) in Halobacteriovorax marinus SJ.
